Pathway: Inositol phosphate metabolism - Pectobacterium colocasium
KEGG pathway pcoa00562
Organism: Pectobacterium colocasium (Prokaryotes > Bacteria > Enterobacteria > Pectobacterium)
Genes are placed on KEGG's reference pathway by orthology. The organism may not use every step.
Only part of this genome's gene assignments is listed here.
Class: Metabolism > Carbohydrate metabolism

## Reactions
  myo-Inositol <=> 2,4,6/3,5-Pentahydroxycyclohexanone. myo-Inositol + NAD+ <=> 2,4,6/3,5-Pentahydroxycyclohexanone + NADH + H+ (R01183, EC 1.1.1.18). Catalysed by myo-inositol 2-dehydrogenase / D-chiro-inositol 1-dehydrogenase: iolG (PJ912_21600).
  Glycerone phosphate => D-Glyceraldehyde 3-phosphate. D-Glyceraldehyde 3-phosphate <=> Glycerone phosphate (R01015, EC 5.3.1.1). Catalysed by triosephosphate isomerase (TIM): tpiA (PJ912_11600).
  1D-chiro-Inositol <=> 1-Keto-D-chiro-inositol. 1D-chiro-Inositol + NAD+ <=> 1-Keto-D-chiro-inositol + NADH + H+ (R09951, EC 1.1.1.369). Catalysed by myo-inositol 2-dehydrogenase / D-chiro-inositol 1-dehydrogenase: iolG.
